# Rai2
Organism: Mus musculus (translated from human by orthology)
Evidence: text mining, prediction, high-throughput screens or automatic expansion of pathway diagrams; not curated as such by hand
Identifier: Q9QVY8
Protein name: Retinoic acid-induced protein 2

Text-mined or predicted regulation:
Transcription factors without a cited paper, each regulates transcription of Rai2: Ctcf, Egr1, Esr1, Fos, Foxa1, Gata3, Tfap2c [PAZAR, DoRothEA confidence D]